GMP biosynthesis in Rickettsiella grylli

Class: Purine metabolism. Proteins placed by automatic annotation (unreviewed entries).

Sub-pathway: GMP from XMP (L-Gln route)
Step 1 of 1: GMP synthase (glutamine-hydrolyzing) (EC 6.3.5.2). Genes: guaA (RICGR_0116, A8PKI7)
  XMP + L-glutamine + ATP + H2O = GMP + L-glutamate + AMP + diphosphate + 2 H(+) [RHEA:11680]
